Protein neddylation in Drosophila willistoni

Class: Protein modification. Proteins placed by automatic annotation (unreviewed entries).

Other members. Genes: Dwil\GK21978 (Dwil_GK21978, B4MR13), Dwil\GK12324 (Dwil_GK12324, B4N6J3)
